Organism: Spirosoma agri. Proteins placed by automatic annotation (unreviewed entries).

Other members. Genes: efp (GK091_17620, A0A6M0IMW6)

Pathway: polypeptide chain elongation (protein biosynthesis) in Spirosoma agri.
